Pathway: Amino sugar and nucleotide sugar metabolism - Aeromonas dhakensis
KEGG pathway adh00520
Organism: Aeromonas dhakensis (Prokaryotes > Bacteria > other Gammaproteobacteria > Aeromonas)
The steps and any description are KEGG's general ones. This genome's genes are matched to them by orthology.
Class: Metabolism > Glycan biosynthesis and metabolism

UDP-MurNAc biosynthesis, Fru-6P => UDP-MurNAc (module M00995, complete in this genome):
1. D-Fructose 6-phosphate => D-Glucosamine 6-phosphate. L-Glutamine + D-Fructose 6-phosphate <=> L-Glutamate + D-Glucosamine 6-phosphate (R00768, EC 2.6.1.16). Catalysed by glutamine---fructose-6-phosphate transaminase (isomerizing): glmS (CK627_04075).
2. D-Glucosamine 6-phosphate <=> alpha-D-Glucosamine 1-phosphate. alpha-D-Glucosamine 1-phosphate <=> D-Glucosamine 6-phosphate (R02060, EC 5.4.2.10). Catalysed by phosphoglucosamine mutase: CK627_09200.
3. alpha-D-Glucosamine 1-phosphate => N-Acetyl-alpha-D-glucosamine 1-phosphate. Acetyl-CoA + alpha-D-Glucosamine 1-phosphate <=> CoA + N-Acetyl-alpha-D-glucosamine 1-phosphate (R05332, EC 2.3.1.157). Catalysed by bifunctional UDP-N-acetylglucosamine pyrophosphorylase / glucosamine-1-phosphate N-acetyltransferase: glmU (CK627_04045).
4. N-Acetyl-alpha-D-glucosamine 1-phosphate => UDP-N-acetyl-alpha-D-glucosamine. UTP + N-Acetyl-alpha-D-glucosamine 1-phosphate <=> Diphosphate + UDP-N-acetyl-alpha-D-glucosamine (R00416, EC 2.7.7.23). Catalysed by bifunctional UDP-N-acetylglucosamine pyrophosphorylase / glucosamine-1-phosphate N-acetyltransferase: glmU.
5. UDP-N-acetyl-alpha-D-glucosamine => UDP-N-acetyl-3-(1-carboxyvinyl)-D-glucosamine. Phosphoenolpyruvate + UDP-N-acetyl-alpha-D-glucosamine <=> UDP-N-acetyl-3-(1-carboxyvinyl)-D-glucosamine + Orthophosphate (R00660, EC 2.5.1.7). Catalysed by UDP-N-acetylglucosamine 1-carboxyvinyltransferase: murA (CK627_01925).
6. UDP-N-acetyl-3-(1-carboxyvinyl)-D-glucosamine => UDP-N-acetylmuramate. UDP-N-acetylmuramate + NAD+ <=> UDP-N-acetyl-3-(1-carboxyvinyl)-D-glucosamine + NADH + H+ (R03191, EC 1.3.1.98). Catalysed by UDP-N-acetylmuramate dehydrogenase: CK627_02450. Alternatively: UDP-N-acetylmuramate + NADP+ <=> UDP-N-acetyl-3-(1-carboxyvinyl)-D-glucosamine + NADPH + H+ (R03192, EC 1.3.1.98). Catalysed by UDP-N-acetylmuramate dehydrogenase: CK627_02450.

UDP-Glc biosynthesis, Glc => UDP-Glc (module M00549, complete in this genome):
1. alpha-D-Glucose => alpha-D-Glucose 6-phosphate. ATP + alpha-D-Glucose <=> ADP + alpha-D-Glucose 6-phosphate (R01786, EC 2.7.1.2). Catalysed by glucokinase: CK627_19445. Alternatively: Polyphosphate + alpha-D-Glucose <=> Polyphosphate + alpha-D-Glucose 6-phosphate (R02189, EC 2.7.1.63). Catalysed by polyphosphate glucokinase: CK627_21630.
2. alpha-D-Glucose 6-phosphate <=> D-Glucose 1-phosphate. D-Glucose 1-phosphate <=> alpha-D-Glucose 6-phosphate (R00959, EC 5.4.2.2). Catalysed by phosphoglucomutase: CK627_18395.
3. D-Glucose 1-phosphate <=> UDP-glucose. UTP + D-Glucose 1-phosphate <=> Diphosphate + UDP-glucose (R00289, EC 2.7.7.9). Catalysed by UTP--glucose-1-phosphate uridylyltransferase: galU (CK627_21940).

UDP-MurNAc biosynthesis, anhMurNAc => UDP-MurNAc (module M00996, complete in this genome):
1. 1,6-Anhydro-N-acetyl-beta-muramate => N-Acetylmuramic acid 6-phosphate. ATP + 1,6-Anhydro-N-acetyl-beta-muramate + H2O <=> ADP + N-Acetylmuramic acid 6-phosphate (R12755, EC 2.7.1.170). Catalysed by anhydro-N-acetylmuramic acid kinase: CK627_10165.
2. N-Acetylmuramic acid 6-phosphate => N-Acetylmuramate. N-Acetylmuramic acid 6-phosphate + H2O <=> N-Acetylmuramate + Orthophosphate (R11785, EC 3.1.3.105). Catalysed by N-acetyl-D-muramate 6-phosphate phosphatase: CK627_15535.
3. N-Acetylmuramate => N-Acetylmuramic acid alpha-1-phosphate. N-Acetylmuramate + ATP <=> N-Acetylmuramic acid alpha-1-phosphate + ADP (R11024, EC 2.7.1.221). Catalysed by N-acetylmuramate 1-kinase: CK627_21485.
4. N-Acetylmuramic acid alpha-1-phosphate => UDP-N-acetylmuramate. N-Acetylmuramic acid alpha-1-phosphate + UTP <=> UDP-N-acetylmuramate + Diphosphate (R11025, EC 2.7.7.99). Catalysed by N-acetyl-alpha-D-muramate 1-phosphate uridylyltransferase: CK627_21480.

GDP-D-Rha4N biosynthesis, Fru-6P => GDP-D-Rha4N (module M01006, complete in this genome):
1. D-Fructose 6-phosphate <=> D-Mannose 6-phosphate. D-Mannose 6-phosphate <=> D-Fructose 6-phosphate (R00772, EC 5.3.1.8). Catalysed by mannose-6-phosphate isomerase: manA (CK627_18980); mannose-1-phosphate guanylyltransferase / mannose-6-phosphate isomerase: CK627_11290.
2. D-Mannose 6-phosphate <=> D-Mannose 1-phosphate (R01818, EC 5.4.2.8). Catalysed by phosphomannomutase: CK627_11295.
3. D-Mannose 1-phosphate <=> GDP-mannose. GTP + D-Mannose 1-phosphate <=> Diphosphate + GDP-mannose (R00885, EC 2.7.7.13). Catalysed by mannose-1-phosphate guanylyltransferase / mannose-6-phosphate isomerase: CK627_11290.
4. GDP-mannose => GDP-4-dehydro-6-deoxy-D-mannose. GDP-mannose <=> GDP-4-dehydro-6-deoxy-D-mannose + H2O (R00888, EC 4.2.1.47). Catalysed by GDPmannose 4,6-dehydratase: gmd (CK627_11300).
5. GDP-4-dehydro-6-deoxy-D-mannose => GDP-4-amino-4,6-dideoxy-alpha-D-mannose. GDP-4-amino-4,6-dideoxy-alpha-D-mannose + 2-Oxoglutarate <=> GDP-4-dehydro-6-deoxy-D-mannose + L-Glutamate (R10460, EC 2.6.1.102). Catalysed by perosamine synthetase: CK627_03065, CK627_11305.

UDP-Gal biosynthesis, Gal => UDP-Gal (module M00554, complete in this genome):
1. alpha-D-Galactose => alpha-D-Galactose 1-phosphate. ATP + alpha-D-Galactose <=> ADP + alpha-D-Galactose 1-phosphate (R01092, EC 2.7.1.6). Catalysed by galactokinase: CK627_02780.
2. alpha-D-Galactose 1-phosphate <=> UDP-alpha-D-galactose. UDP-glucose + alpha-D-Galactose 1-phosphate <=> D-Glucose 1-phosphate + UDP-alpha-D-galactose (R00955, EC 2.7.7.12). Catalysed by UDPglucose--hexose-1-phosphate uridylyltransferase: CK627_02775.

UDP-GlcA/GalA biosynthesis, UDP-Glc => UDP-GlcA => UDP-GalA (module M00999, complete in this genome):
1. UDP-glucose => UDP-glucuronate. UDP-glucose + H2O + 2 NAD+ <=> UDP-glucuronate + 2 NADH + 2 H+ (R00286, EC 1.1.1.22). Catalysed by UDPglucose 6-dehydrogenase: CK627_21260.
2. UDP-glucuronate <=> UDP-D-galacturonate (R01385, EC 5.1.3.6). Catalysed by UDP-glucuronate 4-epimerase: CK627_21430.

Further reactions:
N-Acetyl-D-glucosamine => N-Acetyl-D-glucosamine 6-phosphate. ATP + N-Acetyl-D-glucosamine <=> ADP + N-Acetyl-D-glucosamine 6-phosphate (R01201, EC 2.7.1.59). Catalysed by N-acetylglucosamine kinase: CK627_19880.
UDP-glucose <=> UDP-alpha-D-galactose (R00291, EC 5.1.3.2). Catalysed by UDP-glucose 4-epimerase: galE (CK627_02770), galE (CK627_20590).
D-Glucosamine 6-phosphate => D-Fructose 6-phosphate. D-Glucosamine 6-phosphate + H2O <=> D-Fructose 6-phosphate + Ammonia (R00765, EC 3.5.99.6). Catalysed by glucosamine-6-phosphate deaminase: CK627_18450.
Chitin => N-Acetyl-D-glucosamine. Chitin + H2O <=> N-Acetyl-D-glucosamine + Chitin (R01206, EC 3.2.1.14). Catalysed by chitinase: CK627_21340.
N-Acetyl-D-glucosamine 6-phosphate => D-Glucosamine 6-phosphate. N-Acetyl-D-glucosamine 6-phosphate + H2O <=> D-Glucosamine 6-phosphate + Acetate (R02059, EC 3.5.1.25). Catalysed by N-acetylglucosamine-6-phosphate deacetylase: CK627_18455.
N-Acetyl-D-glucosamine => N-Acetyl-D-glucosamine 6-phosphate. Protein N(pi)-phospho-L-histidine + N-Acetyl-D-glucosamine <=> Protein histidine + N-Acetyl-D-glucosamine 6-phosphate (R05199, EC 2.7.1.193). Catalysed by sugar PTS system EIIA component: CK627_10575; N-acetylglucosamine PTS system EIICBA or EIICB component: CK627_08970, CK627_18445.
N-Acetyl-D-glucosamine => N-Acetyl-alpha-D-glucosamine 1-phosphate. N-Acetyl-D-glucosamine + ATP <=> N-Acetyl-alpha-D-glucosamine 1-phosphate + ADP (R08968, EC 2.7.1.162, 2.7.1.-). Catalysed by N-acetylmuramate 1-kinase: CK627_21485.
D-Glucosamine => D-Glucosamine 6-phosphate. ATP + D-Glucosamine <=> ADP + D-Glucosamine 6-phosphate (R01961, EC 2.7.1.8). Catalysed by glucosamine kinase: CK627_10265.
Chitin => Chitobiose. Chitin + H2O <=> Chitobiose + Chitin (R02334, EC 3.2.1.14). Catalysed by chitinase: CK627_21340.
Chitobiose => N-Acetyl-D-glucosamine. Chitobiose + H2O <=> 2 N-Acetyl-D-glucosamine (R00022, EC 3.2.1.52). Catalysed by hexosaminidase: CK627_10260, CK627_18440.
N-Acetylmuramate => N-Acetylmuramic acid 6-phosphate. N-Acetylmuramate + Protein N(pi)-phospho-L-histidine <=> N-Acetylmuramic acid 6-phosphate + Protein histidine (R08559, EC 2.7.1.192). Catalysed by sugar PTS system EIIA component: CK627_10575.
alpha-D-Glucose 6-phosphate <=> beta-D-Fructose 6-phosphate (R02740, EC 5.3.1.9). Catalysed by glucose-6-phosphate isomerase: CK627_04525.
alpha-D-Glucose 6-phosphate <=> D-Fructose 6-phosphate (R13199, EC 5.3.1.9). Catalysed by glucose-6-phosphate isomerase: CK627_04525.
D-Glucose 1-phosphate <=> ADP-glucose. ATP + D-Glucose 1-phosphate <=> Diphosphate + ADP-glucose (R00948, EC 2.7.7.27). Catalysed by glucose-1-phosphate adenylyltransferase: glgC (CK627_01250), glgC (CK627_12120), glgC (CK627_13600).
D-Glucose 1-phosphate <=> CDP-glucose. CTP + D-Glucose 1-phosphate <=> Diphosphate + CDP-glucose (R00956, EC 2.7.7.33). Catalysed by glucose-1-phosphate cytidylyltransferase: rfbF (CK627_03085).
D-Glucose 1-phosphate => dTDP-glucose. dTTP + D-Glucose 1-phosphate <=> Diphosphate + dTDP-glucose (R02328, EC 2.7.7.24). Catalysed by glucose-1-phosphate thymidylyltransferase: CK627_11280.
D-Fructose => D-Fructose 6-phosphate. ATP + D-Fructose <=> ADP + D-Fructose 6-phosphate (R00760, EC 2.7.1.4). Catalysed by fructokinase: CK627_07805, CK627_10890.
D-Glucose => alpha-D-Glucose 6-phosphate. Protein N(pi)-phospho-L-histidine + D-Glucose <=> Protein histidine + alpha-D-Glucose 6-phosphate (R02738, EC 2.7.1.199). Catalysed by sugar PTS system EIIA component: CK627_10575; glucose PTS system EIICB or EIICBA component: CK627_20295; maltose/glucose PTS system EIICB component: CK627_19010.
N-Acetyl-D-galactosamine => N-Acetyl-D-galactosamine 6-phosphate. N-Acetyl-D-galactosamine + Protein N(pi)-phospho-L-histidine <=> N-Acetyl-D-galactosamine 6-phosphate + Protein histidine (R08366, EC 2.7.1.-). Catalysed by N-acetylgalactosamine PTS system EIIA component: CK627_07985; N-acetylgalactosamine PTS system EIIB component: CK627_07970; N-acetylgalactosamine PTS system EIIC component: CK627_07965; N-acetylgalactosamine PTS system EIID component: CK627_07960.
N-Acetyl-D-galactosamine 6-phosphate => D-Galactosamine 6-phosphate. N-Acetyl-D-galactosamine 6-phosphate + H2O <=> D-Galactosamine 6-phosphate + Acetate (R05168, EC 3.5.1.-). Catalysed by N-acetylgalactosamine-6-phosphate deacetylase: nagA (CK627_07980).
D-Galactosamine => D-Galactosamine 6-phosphate. D-Galactosamine + Protein N(pi)-phospho-L-histidine <=> D-Galactosamine 6-phosphate + Protein histidine (R08367, EC 2.7.1.-). Catalysed by N-acetylgalactosamine PTS system EIIA component: CK627_07985.

Modules complete in this genome:
UDP-Glc biosynthesis, Glc => UDP-Glc (M00549)
UDP-Gal biosynthesis, Gal => UDP-Gal (M00554)
UDP-GlcNAc biosynthesis, prokaryotes, Fru-6P => UDP-GlcNAc (M00909)
UDP-MurNAc biosynthesis, Fru-6P => UDP-MurNAc (M00995)
UDP-GlcA/GalA biosynthesis, UDP-Glc => UDP-GlcA => UDP-GalA (M00999)
GDP-D-Rha4N biosynthesis, Fru-6P => GDP-D-Rha4N (M01006)
UDP-MurNAc biosynthesis, anhMurNAc => UDP-MurNAc (M00996)
GDP-Man biosynthesis, Fru-6P => GDP-Man (M01000)
